Protein homeostasis > autophagy > phagophore expansion > ATG8-binding cargo receptor activities > cargo receptor protein (ATI1/2)
Setaria viridis, MapMan bin assignment (PLAZA 5.0)

Identifier: 19.3.3.1.1
Parent bin: Protein homeostasis > autophagy > phagophore expansion > ATG8-binding cargo receptor activities

Genes assigned to this bin (3):
- LOC117841614 (ATG8-interacting protein 1)
- LOC117863828 (ATG8-interacting protein 1)
- LOC117846386 (ATG8-interacting protein 1)
